D-alanine biosynthesis in [Ruminococcus] lactaris ATCC 29176

Class: Amino-acid biosynthesis. Proteins placed by automatic annotation (unreviewed entries).

Sub-pathway: D-alanine from L-alanine
Step 1 of 1: alanine racemase (EC 5.1.1.1). Genes: alr (RUMLAC_02086, B5CRI5)
  L-alanine = D-alanine [RHEA:20249]
